L-serine biosynthesis in Parafilimonas terrae

Class: Amino-acid biosynthesis. Proteins placed by automatic annotation (unreviewed entries).

Sub-pathway: L-serine from 3-phospho-D-glycerate
Step 1 of 3: phosphoglycerate dehydrogenase (EC 1.1.1.95); 2-oxoglutarate reductase (EC 1.1.1.399). Genes: SAMN05444277_107128 (A0A1I5X0M8)
  (2R)-3-phosphoglycerate + NAD(+) = 3-phosphooxypyruvate + NADH + H(+) [RHEA:12641]
  (R)-2-hydroxyglutarate + NAD(+) = 2-oxoglutarate + NADH + H(+) [RHEA:49612]
Step 2 of 3: phosphoserine transaminase (EC 2.6.1.52). Genes: serC (SAMN05444277_106121, A0A1I5WES4)
  O-phospho-L-serine + 2-oxoglutarate = 3-phosphooxypyruvate + L-glutamate [RHEA:14329]
  4-(phosphooxy)-L-threonine + 2-oxoglutarate = (R)-3-hydroxy-2-oxo-4-phosphooxybutanoate + L-glutamate [RHEA:16573]
